# Protein modification > cysteine disulfide formation > endoplasmic reticulum

Organism: Lotus japonicus
Source: MapMan bin assignment (MapMan store resource 543)

Protein modification > cysteine disulfide formation > endoplasmic reticulum > thiol-disulfide oxidoreductase (ERO) (2):
- lotjagi1g1v0361900
- lotjagi6g1v0211900

Protein modification > cysteine disulfide formation > endoplasmic reticulum > protein disulfide isomerase (PDI-M) (1):
lotjagi1g1v0068300

Protein modification > cysteine disulfide formation > endoplasmic reticulum > protein disulfide isomerase (PDI-B) (1):
- lotjagi5g1v0280900

Protein modification > cysteine disulfide formation > endoplasmic reticulum > protein disulfide isomerase (PDI-L) (4):
- lotjagi1g1v0262100
- lotjagi2g1v0360200
- lotjagi3g1v0017700
- lotjagi3g1v0162500

Protein modification > cysteine disulfide formation > endoplasmic reticulum > protein disulfide isomerase (PDI-A) (3):
- lotjagi1g1v0747800
- lotjagi5g1v0246900
- lotjagi3g1v0160500

Protein modification > cysteine disulfide formation > endoplasmic reticulum > protein disulfide isomerase (PDI-S) (2):
lotjagi1g1v0747800, lotjagi5g1v0246900

Identifier: 18.12.1
Parent bin: Protein modification > cysteine disulfide formation
Child terms with annotated genes: Protein modification > cysteine disulfide formation > endoplasmic reticulum > thiol-disulfide oxidoreductase (ERO) (2); Protein modification > cysteine disulfide formation > endoplasmic reticulum > protein disulfide isomerase (PDI-M) (1); Protein modification > cysteine disulfide formation > endoplasmic reticulum > protein disulfide isomerase (PDI-B) (1); Protein modification > cysteine disulfide formation > endoplasmic reticulum > protein disulfide isomerase (PDI-L) (4); Protein modification > cysteine disulfide formation > endoplasmic reticulum > protein disulfide isomerase (PDI-A) (3); Protein modification > cysteine disulfide formation > endoplasmic reticulum > protein disulfide isomerase (PDI-S) (2)
